Lycopene biosynthesis in Saccharina japonica

Class: Carotenoid biosynthesis. Proteins placed by automatic annotation (unreviewed entries).

Member: 15-cis-phytoene desaturase (EC 1.3.5.5). Genes: PDS (A0A2H4YKJ4)
  2 a plastoquinone + 15-cis-phytoene = 9,9',15-tri-cis-zeta-carotene + 2 a plastoquinol [RHEA:30287]
